Anaplerotic Reactions in Pseudoxanthomonas spadix BD a59
Subsystem of EMBL GEMs Pseudoxanthomonas spadix BD a59, a genome-scale metabolic model of Pseudoxanthomonas spadix BD a59. It holds 6 reactions and 6 genes.
The model file names no subsystems; reactions are grouped by the subsystem or pathway that their identifiers have in BiGG, VMH, KEGG or MetaCyc, so a group may be only a fragment of its pathway.

- Isocitrate => Glyoxylate + Succinate in the cytosol. Isocitrate lyase (EC 4.1.3.1), encoded by WP_014162002.1.
- Acetyl-CoA + Glyoxylate + H2O => CoA + H+ + L-Malate in the cytosol. Malate synthase (EC 2.3.3.9), encoded by WP_014162003.1.
- L-Malate + NADP+ => CO2 + NADPH + Pyruvate in the cytosol. Malic enzyme (NADP) (EC 1.1.1.40), encoded by WP_014161856.1.
- H2O + Diphosphate => H+ + 2 Phosphate in the cytosol. Inorganic diphosphatase (EC 3.6.1.1), encoded by WP_014160943.1 or WP_014161553.1.
- H2O + Inorganic triphosphate => H+ + Phosphate + Diphosphate in the cytosol. Inorganic triphosphatase (EC 3.6.1.25), encoded by WP_014160943.1.
- CO2 + H2O + Phosphoenolpyruvate => H+ + Oxaloacetate + Phosphate in the cytosol. Phosphoenolpyruvate carboxylase (EC 4.1.1.31), encoded by WP_043290380.1.